Pyruvate metabolism in unclassified Clostridiales 1 (metagenomic species pangenome msp_1082)
Subsystem of Gut microbiome atlas model msp_1082, a genome-scale metabolic model of unclassified Clostridiales 1 (metagenomic species pangenome msp_1082). It holds 7 reactions.
The model file names no subsystems; reactions are grouped by the subsystem or pathway that their identifiers have in BiGG, VMH, KEGG or MetaCyc, so a group may be only a fragment of its pathway.

reaction | equation | compartment | EC | gene rule | PMID
rxn00151: ATP:pyruvate,orthophosphate phosphotransferase | PPi + AMP + Phosphoenolpyruvate -> ATP + Phosphate + Pyruvate + H+ | cytosol | 2.7.9.1 | - | -
rxn00157: Acetyl-CoA:formate C-acetyltransferase | CoA + Pyruvate -> Acetyl-CoA + Formate | cytosol | 2.3.1.54 | - | -
rxn00159: (S)-Malate:NADP+ oxidoreductase(oxaloacetate-decarboxylating) | NAD + L-Malate <-> NADH + CO2 + Pyruvate | cytosol | 1.1.1.38, 1.1.1.39, 1.1.1.40, 4.1.1.3 | - | -
rxn00161: (S)-Malate:NADP+ oxidoreductase(oxaloacetate-decarboxylating) | NADP + L-Malate <-> NADPH + CO2 + Pyruvate | cytosol | 1.1.1.38, 1.1.1.39, 1.1.1.40, 4.1.1.3 | - | -
rxn00162: Oxaloacetate carboxy-lyase | Oxaloacetate + H+ -> CO2 + Pyruvate | cytosol | 4.1.1.3 | - | -
rxn01274: S-(2-Hydroxyacyl)glutathione hydrolase | H2O + (R)-S-Lactoylglutathione -> GSH + H+ + D-Lactate | cytosol | 3.1.2.6 | - | -
rxn01667: NTP:pyruvate O2-phosphotransferase | Phosphoenolpyruvate + NDP -> Pyruvate + NTP | cytosol | 2.7.1.40 | - | -